Organism: Chlamydomonas reinhardtii
Source: MapMan bin assignment (PLAZA 5.0)

Genes assigned to this bin (1):
- CHLRE_07g351000v5 (uncharacterized protein)

MapMan bin: RNA processing > pre-mRNA splicing > U2-type-intron-specific major spliceosome > U1 small nuclear ribonucleoprotein particle (snRNP) > accessory protein activities > pre-mRNA-processing protein (PRP40A/B)
Identifier: 16.2.1.1.5.4
Parent bin: RNA processing > pre-mRNA splicing > U2-type-intron-specific major spliceosome > U1 small nuclear ribonucleoprotein particle (snRNP) > accessory protein activities
